Organism: Homo sapiens
Category: Metabolic

Reactions among these elements:
1. Capecitabine + Water => 5'-Deoxy-5-fluorocytidine + 1-Pentanol + Carbon dioxide; catalyst: Carboxylesterase 1 (CES1)
2. 5'-Deoxy-5-fluorocytidine + Water => 5'-Deoxy-5-fluorouridine + Ammonia; catalyst: Cytidine deaminase (CDA)
3. 5'-Deoxy-5-fluorouridine + Phosphate => Fluorouracil + 5-Deoxyribose-1-phosphate; catalyst: Thymidine phosphorylase (TYMP)
4. Fluorouracil + NADPH + Hydrogen Ion => 5,6-Dihydro-5-fluorouracil + NADP; catalyst: Dihydropyrimidine dehydrogenase [NADP(+)] (DPYD)
5. 5,6-Dihydro-5-fluorouracil + Water => α-Fluoro-β-ureidopropionic acid; catalyst: Dihydropyrimidinase (DPYS)
6. α-Fluoro-β-ureidopropionic acid + Water => α-Fluoro-β-alanine + Carbon dioxide + Ammonia; catalyst: Beta-ureidopropionase (UPB1)
7. Fluorouracil + Phosphoribosyl pyrophosphate => 5-Fluorouridine monophosphate + Pyrophosphate; catalyst: Orotate phosphoribosyltransferase (UMPS)
8. Adenosine triphosphate + 5-Fluorouridine monophosphate => Adenosine diphosphate + 5-Fluorouridine diphosphate; catalyst: UMP-CMP kinase (CMPK1)
9. 5-Fluorouridine diphosphate + Thioredoxin => Water + 5-Fluorodeoxyuridine diphosphate + Thioredoxin disulfide; catalyst: Ribonucleoside-diphosphate reductase 1 (RRM1, RRM2)
10. Adenosine triphosphate + 5-Fluorodeoxyuridine diphosphate => Adenosine diphosphate + 5-Fluorodeoxyuridine triphosphate; catalyst: Nucleoside diphosphate kinase 6 (NME6)
11. 5-Fluorodeoxyuridine triphosphate + Water => 5-Fluorodeoxyuridine monophosphate + Pyrophosphate; catalyst: Deoxyuridine 5'-triphosphate nucleotidohydrolase, mitochondrial (DUT)
12. Adenosine triphosphate + 5-Fluorodeoxyuridine monophosphate => Adenosine diphosphate + 5-Fluorodeoxyuridine diphosphate; catalyst: UMP-CMP kinase (CMPK1)
13. Adenosine triphosphate + 5-Fluorouridine diphosphate => Adenosine diphosphate + 5-Fluorouridine triphosphate; catalyst: Nucleoside diphosphate kinase 6 (NME6)
14. Fluorouracil + Deoxyribose 1-phosphate <=> Floxuridine + Phosphate; catalyst: Thymidine phosphorylase (TYMP)
15. Floxuridine + Adenosine triphosphate => 5-Fluorodeoxyuridine monophosphate + Adenosine diphosphate; catalyst: Thymidine kinase, cytosolic (TK1)
16. Fluorouracil + Ribose 1-phosphate <=> 5-Fluorouridine + Phosphate; catalyst: Uridine phosphorylase 2 (UPP2)
17. 5-Fluorouridine + Adenosine triphosphate => 5-Fluorouridine monophosphate + Adenosine diphosphate; catalyst: Uridine-cytidine kinase-like 1 (UCKL1)
18. Tegafur + [Reduced NADPH---hemoprotein reductase] + Oxygen => Fluorouracil + Water + Succinic aldehyde + [Oxidized NADPH---hemoprotein reductase]; catalyst: Cytochrome P450 2A6 (CYP2A6)

Proteins:
Liver carboxylesterase 1 (CES1, P23141); Cytidine deaminase (CDA, P32320); Thymidine phosphorylase (TYMP, P19971); Cytochrome P450 2A6 (CYP2A6, P11509); Dihydropyrimidine dehydrogenase [NADP(+)] (DPYD, Q12882); Uridine 5'-monophosphate synthase (UMPS, P11172); Uridine phosphorylase 2 (UPP2, O95045); Uridine-cytidine kinase-like 1 (UCKL1, Q9NWZ5); Thymidine kinase, cytosolic (TK1, P04183); UMP-CMP kinase (CMPK1, P30085); Ribonucleoside-diphosphate reductase large subunit (RRM1, P23921); Ribonucleoside-diphosphate reductase subunit M2 (RRM2, P31350); Nucleoside diphosphate kinase 6 (NME6, O75414); Deoxyuridine 5'-triphosphate nucleotidohydrolase, mitochondrial (DUT, P33316); Dihydropyrimidinase (DPYS, Q14117); Beta-ureidopropionase (UPB1, Q9UBR1); Thioredoxin (TXN, P10599)

Compounds and other labels in the diagram:
1-Pentanol; 5'-Deoxy-5-fluorocytidine; 5'-Deoxy-5-fluorouridine; 5,6-Dihydro-5-fluorouracil; 5-Deoxyribose-1-phosphate; 5-Fluorodeoxyuridine diphosphate; 5-Fluorodeoxyuridine monophosphate; 5-Fluorodeoxyuridine triphosphate; 5-Fluorouridine; 5-Fluorouridine diphosphate; 5-Fluorouridine monophosphate; 5-Fluorouridine triphosphate; [Oxidized NADPH---hemoprotein reductase]; [Reduced NADPH---hemoprotein reductase]; Adenosine diphosphate; Adenosine triphosphate; Ammonia; Capecitabine; Carbon dioxide; Deoxyribose 1-phosphate; FAD; Flavin Mononucleotide; Floxuridine; Fluorouracil; Hydrogen Ion; Magnesium; NADP; NADPH; Oxygen; Phosphate; Phosphoribosyl pyrophosphate; Pyrophosphate; Ribose 1-phosphate; Succinic aldehyde; Tegafur; Thioredoxin; Thioredoxin disulfide; thymidine phosphorylase; Water; Zinc (II) ion; α-Fluoro-β-alanine; α-Fluoro-β-ureidopropionic acid

Summary:
Fluorouracil, sold as Adrucil, Carac, Efudex, Efudix and others, is a medication used to treat various forms of cancer. It consists of a fluorine atom on the 5th carbon of a uracil molecule, and is treated similarly to the uracil during metabolism by the body, but the fluorouracil tends to be absorbed more readily by tumor cells than healthy cells, allowing it to target cancer cells. Capecitabine is one of the prodrugs that can be metabolized into fluorouracil. First, it is converted to 5'-deoxy-5-fluorocytidine by liver carboxylesterase 1 in the endoplasmic reticulum, and then by cytidine deaminase into 5'-deoxy-5-fluorouridine. Finally, it is converted into fluorouracil by thymidine, which removes the 5'-deoxyribose-1-phosphate from it. Tegafur is another prodrug that may be converted to fluorouracil, this time by cytochrome P450 2A6 in the endoplasmic reticulum membrane. From this point, fluorouracil can be converted to 5,6-dihydro-5-fluorouracil by dihydropyrimidine dehydrogenase, which adds a hydrogen ion to it. The 5,6-dihydro-5-fluorouracil can then have a water molecule added by dihydropyrimidinase, forming alpha-fluoro-beta-ureidopropionic acid. Finally, this is converted to alpha-fluoro-beta-alanine by beta-ureidopropionase, which is an end product of the pathway, and is then excreted. Fluorouracil can also be converted to and from 5-fluorouridine by uridine phosphorylase 2, which is then converted to 5-fluorouridine monophosphate by urudine-cytidine kinase-like 1. 5-fluorouridine monophosphate is also formed from fluorouracil via catalysis by uridine 5'-monophosphate synthase. Regardless of the pathway through which it is created, 5-fluorouridine monophosphate is converted to 5-fluorouridine diphosphate by UMP-CMP kinase, which adds a phosphate group to it. Whithin the mitochondria, mucleoside diphosphate kinase 6 adds one final phosphate group to it, forming 5-fluorouridine triphosphate, another end product of the pathway. If it does not enter the mitochondria, 5-fluorouridine diphosphate can instead be converted to 5-fluorodeoxyuridine diphosphate by the ribonucleoside-diphosphate reductase complex. Finally, fluorouracil may be converted to and from floxuridine by thymidine phosphorylase, which then is converted to 5-fluorodeoxyuridine monophosphate by cytosolic thymidine kinase. This molecule also forms 5-fluorodeoxyuridine diphosphate via UMP-CMP kinase, bringing these two branches of the pathway together. Regardless of its origin, 5-fluorodeoxyuridine diphosphate can be converted to 5-fluorodeoxyuridine triphosphate by nucleoside diphosphate kinase 6 in the mitochondria. It may stop there, or be converted back to 5-fluorodeoxyuridine monophosphate by deoxyuridine 5'-triphosphate nucleotidohydrolase, also in the mitochondria.

References:
PMID 15514566, PMID 10976516, PMID 1918003, PMID 8218228, PMID 8406473, PMID 7923172, PMID 9878810, PMID 9596658, PMID 2467210, PMID 1580101, PMID 10591208, PMID 9409631, PMID 2726448, PMID 2748347, PMID 8083224

Pathway: Fluorouracil Metabolism (SMP0121111)